Organism: Brettanomyces bruxellensis. Proteins placed by automatic annotation (unreviewed entries).

Sub-pathway: N-acetyl-alpha-D-glucosamine 1-phosphate from alpha-D-glucosamine 6-phosphate (route I)
Step 1 of 2: glucosamine-phosphate N-acetyltransferase (EC 2.3.1.4). Genes: GNA1 (DEBR0S1_27556G, A0A7D9GY53)
  D-glucosamine 6-phosphate + acetyl-CoA = N-acetyl-D-glucosamine 6-phosphate + CoA + H(+) [RHEA:10292]
Step 2 of 2: phosphoacetylglucosamine mutase (EC 5.4.2.3). Genes: PCM1 (DEBR0S4_01684G, A0A7D9H0E0)
  N-acetyl-alpha-D-glucosamine 1-phosphate = N-acetyl-D-glucosamine 6-phosphate [RHEA:23804]

Sub-pathway: alpha-D-glucosamine 6-phosphate from D-fructose 6-phosphate
Step 1 of 1: glutamine--fructose-6-phosphate transaminase (isomerizing) (EC 2.6.1.16). Genes: GFA1 (DEBR0S1_03290G, A0A7D9GZ95)
  D-fructose 6-phosphate + L-glutamine = D-glucosamine 6-phosphate + L-glutamate [RHEA:13237]

Pathway: UDP-N-acetyl-alpha-D-glucosamine biosynthesis (nucleotide-sugar biosynthesis) in Brettanomyces bruxellensis.
